# RNA processing > RNA surveillance > exosome complex > associated co-factor activities > SUPERKILLER (SKI) regulation complex

Organism: Avicennia marina
Source: MapMan bin assignment (PLAZA 5.0)

RNA processing > RNA surveillance > exosome complex > associated co-factor activities > SUPERKILLER (SKI) regulation complex > RNA helicase component SKI2 (1):
MSTRG.18565

RNA processing > RNA surveillance > exosome complex > associated co-factor activities > SUPERKILLER (SKI) regulation complex > component SKI3 (1):
- MSTRG.14837

RNA processing > RNA surveillance > exosome complex > associated co-factor activities > SUPERKILLER (SKI) regulation complex > component SKI8/VIP3 (1):
- MSTRG.10530

RNA processing > RNA surveillance > exosome complex > associated co-factor activities > SUPERKILLER (SKI) regulation complex > associated EXO9 interaction GTPase (SKI7) (2):
MSTRG.4317, MSTRG.21307

Identifier: 16.4.1.2.6
Parent bin: RNA processing > RNA surveillance > exosome complex > associated co-factor activities
Child terms with annotated genes: RNA processing > RNA surveillance > exosome complex > associated co-factor activities > SUPERKILLER (SKI) regulation complex > RNA helicase component SKI2 (1); RNA processing > RNA surveillance > exosome complex > associated co-factor activities > SUPERKILLER (SKI) regulation complex > component SKI3 (1); RNA processing > RNA surveillance > exosome complex > associated co-factor activities > SUPERKILLER (SKI) regulation complex > component SKI8/VIP3 (1); RNA processing > RNA surveillance > exosome complex > associated co-factor activities > SUPERKILLER (SKI) regulation complex > associated EXO9 interaction GTPase (SKI7) (2)
